Energy Metabolism in Nocardiopsis xinjiangensis YIM 90004
Subsystem of EMBL GEMs Nocardiopsis xinjiangensis YIM 90004, a genome-scale metabolic model of Nocardiopsis xinjiangensis YIM 90004. It holds 3 reactions and 4 genes.
The model file names no subsystems; reactions are grouped by the subsystem or pathway that their identifiers have in BiGG, VMH, KEGG or MetaCyc, so a group may be only a fragment of its pathway.

1. Menaquinone:FAD oxidoreductase (FADMQOR)
   Flavin adenine dinucleotide reduced + Menaquinone 8 => Flavin adenine dinucleotide oxidized + Menaquinol 8  (cytosol)
   Genes: WP_017609193.1 and WP_017610247.1 and WP_017610248.1

2. NAD:FAD oxidoreductase (NADFADOR)
   Flavin adenine dinucleotide reduced + 2 Nicotinamide adenine dinucleotide + Ferredoxin (reduced form 4:2) <=> Flavin adenine dinucleotide oxidized + 2 Nicotinamide adenine dinucleotide - reduced + Ferredoxin (oxidized form 4:2)  (cytosol)
   Genes: WP_017610247.1 and WP_017610248.1

3. NADH dehydrogenase (NADHDH)
   3 H+ [cytosol] + Nicotinamide adenine dinucleotide - reduced [cytosol] + Ubiquinone [cytosol] => Nicotinamide adenine dinucleotide [cytosol] + 2 H+ [extracellular space] + Ubiquinol [cytosol]
   Genes: WP_017608666.1